Responses to stimuli: biotic stimuli and stresses

Organism: Aegilops umbellulata
Source: Plant Reactome R-AUM-9612650; GO: response to stimulus (GO:0050896)

Inferred computationally, by protein orthology, from the curated rice pathway; names of forms and residue numbers follow that pathway's proteins.

Sub-pathways:
- Recognition of fungal and bacterial pathogens and immunity response

Genes (sub-pathways included) (12): AeUmb.TA1851.r1.1UG0002820, AeUmb.TA1851.r1.2UG0040400, AeUmb.TA1851.r1.2UG0041630, AeUmb.TA1851.r1.3UG0005200, AeUmb.TA1851.r1.3UG0007660, AeUmb.TA1851.r1.4UG0000580, AeUmb.TA1851.r1.5UG0009040, AeUmb.TA1851.r1.5UG0024300, AeUmb.TA1851.r1.5UG0049590, AeUmb.TA1851.r1.5UG0052100, AeUmb.TA1851.r1.7UG0007000, AeUmb.TA1851.r1.7UG0030930